Pathway: Nonribosomal peptide structures - Rhodocaloribacter litoris
KEGG pathway rlo01054
Organism: Rhodocaloribacter litoris (Prokaryotes > Bacteria > Rhodothermota > Rhodocaloribacter)
Projected from a reference pathway through KEGG orthologs, so not all of it need apply to this organism.
Only part of this genome's gene assignments is listed here.
Class: Metabolism > Metabolism of terpenoids and polyketides

Genes:
- GQ464_012395: amino acid racemase [K01779; EC 5.1.1.13]
